Lipid metabolism > phytosterol biosynthesis > phytosterol glycosylation > UDP-glucose:sterol glucosyltransferase
Lotus japonicus, MapMan bin assignment (PLAZA 5.0)

Identifier: 5.5.3.1
Parent bin: Lipid metabolism > phytosterol biosynthesis > phytosterol glycosylation

Genes assigned to this bin (4):
Lj1g0002188, Lj2g0005253, Lj3g0009715, Lj5g0024627
